A KEGG organism pathway
Organism: Candidatus Tokpelaia hoelldoblerii (Prokaryotes > Bacteria > Alphaproteobacteria > Tokpelaia)
The steps and any description are KEGG's general ones. This genome's genes are matched to them by orthology.

Reactions
  beta-Alanine <=> 3-Oxopropanoate. beta-Alanine + 2-Oxoglutarate <=> 3-Oxopropanoate + L-Glutamate (R00908, EC 2.6.1.19). Catalysed by 4-aminobutyrate aminotransferase: BHV28_10970.
  3-Aminopropanal => beta-Alanine. 3-Aminopropanal + NAD+ + H2O <=> beta-Alanine + NADH + H+ (R00904, EC 1.2.1.3). Catalysed by aldehyde dehydrogenase (NAD+): BHV28_04780.
  4-Aminobutyraldehyde => 4-Aminobutanoate. 4-Aminobutyraldehyde + NAD+ + H2O <=> 4-Aminobutanoate + NADH + H+ (R02549, EC 1.2.1.3). Catalysed by aldehyde dehydrogenase (NAD+): BHV28_04780.

This pathway is beta-Alanine metabolism - Candidatus Tokpelaia hoelldoblerii.
KEGG pathway thd00410
Class: Metabolism > Metabolism of other amino acids
